L-fucose degradation in Paenibacillus sambharensis

Class: Carbohydrate degradation. Proteins placed by automatic annotation (unreviewed entries).

Sub-pathway: L-lactaldehyde and glycerone phosphate from L-fucose
Step 1 of 3: L-fucose isomerase (EC 5.3.1.25). Genes: fucI (DNH61_10200, A0A2W1L9A0)
  L-fucose = L-fuculose [RHEA:17233]
